Ing2
Organism: Rattus norvegicus (translated from human by orthology)
Evidence: text mining, prediction, high-throughput screens or automatic expansion of pathway diagrams; not curated as such by hand
Identifier: A6JPL0

Text-mined or predicted regulation:
1. A6J4J4 acts on Ing2 [REACH, Sparser; PMID 18070599]
2. A6HC66 regulates transcription of Ing2 [HTRIdb, PAZAR, DoRothEA confidence D; PMID 19828020]
3. Tp53 (Cellular tumor antigen p53) induces transcription of Ing2 [ExTRI; PMID 19962781]
4. Transcription factors without a cited paper, each regulates transcription of Ing2: A0A8I5ZMQ8, Ets1, Fos, Foxa1, Gata2, Hnf4a, Tfap2c, Zfp263 [PAZAR, DoRothEA confidence D]; Arid2 [ReMap, DoRothEA confidence D]; Egr1 [ENCODE-proximal, JASPAR, PAZAR, ReMap, DoRothEA confidence B]